Organism: Phytoactinopolyspora alkaliphila. Proteins placed by automatic annotation (unreviewed entries).

Sub-pathway: AMP from IMP
Step 1 of 2: adenylosuccinate synthase (EC 6.3.4.4). Genes: purA (G1H11_08755, A0A6N9YK71)
  IMP + L-aspartate + GTP = N(6)-(1,2-dicarboxyethyl)-AMP + GDP + phosphate + 2 H(+) [RHEA:15753]
Step 2 of 2: adenylosuccinate lyase (EC 4.3.2.2). Genes: G1H11_11840 (A0A6N9YLQ3)
  (2S)-2-[5-amino-1-(5-phospho-beta-D-ribosyl)imidazole-4-carboxamido]succinate = 5-amino-1-(5-phospho-beta-D-ribosyl)imidazole-4-carboxamide + fumarate [RHEA:23920]
  N(6)-(1,2-dicarboxyethyl)-AMP = fumarate + AMP [RHEA:16853]

Pathway: AMP biosynthesis via de novo pathway (purine metabolism) in Phytoactinopolyspora alkaliphila.
